Inositol phosphate metabolism - Syntrophotalea carbinolica
KEGG pathway pca00562
Organism: Syntrophotalea carbinolica (Prokaryotes > Bacteria > Thermodesulfobacteriota > Syntrophotalea)
Projected from a reference pathway through KEGG orthologs, so not all of it need apply to this organism.
Class: Metabolism > Carbohydrate metabolism

[Reactions]
* 1D-myo-Inositol 3-phosphate => myo-Inositol. 1D-myo-Inositol 3-phosphate + H2O <=> myo-Inositol + Orthophosphate (R01187, EC 3.1.3.25). Catalysed by myo-inositol-1(or 4)-monophosphatase: hisN (Pcar_2439).
* Inositol 1-phosphate => myo-Inositol. Inositol 1-phosphate + H2O <=> myo-Inositol + Orthophosphate (R01185, EC 3.1.3.25). Catalysed by myo-inositol-1(or 4)-monophosphatase: hisN.
* 3-Oxopropanoate => Acetyl-CoA. 3-Oxopropanoate + CoA + NAD+ <=> Acetyl-CoA + CO2 + NADH + H+ (R00705, EC 1.2.1.18, 1.2.1.27). Catalysed by malonate-semialdehyde dehydrogenase (acetylating) / methylmalonate-semialdehyde dehydrogenase: iolA (Pcar_2505).
* 3-Oxopropanoate => Acetyl-CoA. 3-Oxopropanoate + CoA + NADP+ <=> Acetyl-CoA + CO2 + NADPH + H+ (R00706, EC 1.2.1.18). Catalysed by malonate-semialdehyde dehydrogenase (acetylating) / methylmalonate-semialdehyde dehydrogenase: iolA.
* Glycerone phosphate => D-Glyceraldehyde 3-phosphate. D-Glyceraldehyde 3-phosphate <=> Glycerone phosphate (R01015, EC 5.3.1.1). Catalysed by triosephosphate isomerase (TIM): tpi (Pcar_1333).
* myo-Inositol 4-phosphate => myo-Inositol. myo-Inositol 4-phosphate + H2O <=> myo-Inositol + Orthophosphate (R01186, EC 3.1.3.25). Catalysed by myo-inositol-1(or 4)-monophosphatase: hisN.
